Fatty acid biosynthesis - Mycolicibacterium pallens
KEGG pathway mpae00061
Organism: Mycolicibacterium pallens (Prokaryotes > Bacteria > Actinomycetota > Mycolicibacterium)
Genes are placed on KEGG's reference pathway by orthology. The organism may not use every step.
Class: Metabolism > Lipid metabolism

[Fatty acid biosynthesis, elongation (module M00083, complete in this genome)]
1) Acetyl-[acyl-carrier protein] + Malonyl-[acyl-carrier protein] => Acetoacetyl-[acp]. Acetyl-[acyl-carrier protein] + Malonyl-[acyl-carrier protein] <=> Acetoacetyl-[acp] + CO2 + Acyl-carrier protein (R04355, EC 2.3.1.-). Catalysed by fatty acid synthase, bacteria type: K0O64_20780.
2) Acetoacetyl-[acp] <=> (3R)-3-Hydroxybutanoyl-[acyl-carrier protein]. (3R)-3-Hydroxybutanoyl-[acyl-carrier protein] + NADP+ <=> Acetoacetyl-[acp] + NADPH + H+ (R04533, EC 1.1.1.100, 2.3.1.-). Catalysed by 3-oxoacyl-[acyl-carrier protein] reductase: K0O64_00370, K0O64_00465, K0O64_01615, K0O64_06005, K0O64_14625, K0O64_23775, K0O64_24170, fabG (K0O64_24235), fabG (K0O64_24815), K0O64_26785; fatty acid synthase, bacteria type: K0O64_20780.
3) (3R)-3-Hydroxybutanoyl-[acyl-carrier protein] <=> But-2-enoyl-[acyl-carrier protein]. (3R)-3-Hydroxybutanoyl-[acyl-carrier protein] <=> But-2-enoyl-[acyl-carrier protein] + H2O (R04428, EC 2.3.1.-). Catalysed by fatty acid synthase, bacteria type: K0O64_20780.
4) But-2-enoyl-[acyl-carrier protein] <=> Butyryl-[acp]. Butyryl-[acp] + NAD+ <=> But-2-enoyl-[acyl-carrier protein] + NADH + H+ (R04429, EC 1.3.1.9, 2.3.1.-). Catalysed by enoyl-[acyl-carrier protein] reductase II: K0O64_10670; fatty acid synthase, bacteria type: K0O64_20780.
5) Butyryl-[acp] + Malonyl-[acyl-carrier protein] => 3-Oxohexanoyl-[acp]. Butyryl-[acp] + Malonyl-[acyl-carrier protein] <=> 3-Oxohexanoyl-[acp] + CO2 + Acyl-carrier protein (R04952, EC 2.3.1.-). Catalysed by fatty acid synthase, bacteria type: K0O64_20780.
6) 3-Oxohexanoyl-[acp] <=> (3R)-3-Hydroxyhexanoyl-[acyl-carrier protein]. (3R)-3-Hydroxyhexanoyl-[acyl-carrier protein] + NADP+ <=> 3-Oxohexanoyl-[acp] + NADPH + H+ (R04953, EC 1.1.1.100, 2.3.1.-). Catalysed by 3-oxoacyl-[acyl-carrier protein] reductase: K0O64_00370, K0O64_00465, K0O64_01615, K0O64_06005, K0O64_14625, K0O64_23775, K0O64_24170, fabG, K0O64_26785; fatty acid synthase, bacteria type: K0O64_20780.
7) (3R)-3-Hydroxyhexanoyl-[acyl-carrier protein] <=> trans-Hex-2-enoyl-[acp]. (3R)-3-Hydroxyhexanoyl-[acyl-carrier protein] <=> trans-Hex-2-enoyl-[acp] + H2O (R04954, EC 2.3.1.-). Catalysed by fatty acid synthase, bacteria type: K0O64_20780.
8) trans-Hex-2-enoyl-[acp] <=> Hexanoyl-[acp]. Hexanoyl-[acp] + NAD+ <=> trans-Hex-2-enoyl-[acp] + NADH + H+ (R04955, EC 1.3.1.9, 2.3.1.-). Catalysed by enoyl-[acyl-carrier protein] reductase II: K0O64_10670; fatty acid synthase, bacteria type: K0O64_20780.
9) Hexanoyl-[acp] + Malonyl-[acyl-carrier protein] => 3-Oxooctanoyl-[acp]. Hexanoyl-[acp] + Malonyl-[acyl-carrier protein] <=> 3-Oxooctanoyl-[acp] + CO2 + Acyl-carrier protein (R04957, EC 2.3.1.-). Catalysed by fatty acid synthase, bacteria type: K0O64_20780.
10) 3-Oxooctanoyl-[acp] <=> (3R)-3-Hydroxyoctanoyl-[acyl-carrier protein]. (3R)-3-Hydroxyoctanoyl-[acyl-carrier protein] + NADP+ <=> 3-Oxooctanoyl-[acp] + NADPH + H+ (R04536, EC 1.1.1.100, 2.3.1.-). Catalysed by 3-oxoacyl-[acyl-carrier protein] reductase: K0O64_00370, K0O64_00465, K0O64_01615, K0O64_06005, K0O64_14625, K0O64_23775, K0O64_24170, fabG, K0O64_26785; fatty acid synthase, bacteria type: K0O64_20780.
11) (3R)-3-Hydroxyoctanoyl-[acyl-carrier protein] <=> trans-Oct-2-enoyl-[acp]. (3R)-3-Hydroxyoctanoyl-[acyl-carrier protein] <=> trans-Oct-2-enoyl-[acp] + H2O (R04537, EC 2.3.1.-). Catalysed by fatty acid synthase, bacteria type: K0O64_20780.
12) trans-Oct-2-enoyl-[acp] <=> Octanoyl-[acp]. Octanoyl-[acp] + NAD+ <=> trans-Oct-2-enoyl-[acp] + NADH + H+ (R04958, EC 1.3.1.9, 2.3.1.-). Catalysed by enoyl-[acyl-carrier protein] reductase II: K0O64_10670; fatty acid synthase, bacteria type: K0O64_20780.
13) Octanoyl-[acp] + Malonyl-[acyl-carrier protein] => 3-Oxodecanoyl-[acp]. Octanoyl-[acp] + Malonyl-[acyl-carrier protein] <=> 3-Oxodecanoyl-[acp] + CO2 + Acyl-carrier protein (R04960, EC 2.3.1.-). Catalysed by fatty acid synthase, bacteria type: K0O64_20780.
14) 3-Oxodecanoyl-[acp] <=> (3R)-3-Hydroxydecanoyl-[acyl-carrier protein]. (3R)-3-Hydroxydecanoyl-[acyl-carrier protein] + NADP+ <=> 3-Oxodecanoyl-[acp] + NADPH (R04534, EC 1.1.1.100, 2.3.1.-). Catalysed by 3-oxoacyl-[acyl-carrier protein] reductase: K0O64_00370, K0O64_00465, K0O64_01615, K0O64_06005, K0O64_14625, K0O64_23775, K0O64_24170, fabG, K0O64_26785; fatty acid synthase, bacteria type: K0O64_20780.
15) (3R)-3-Hydroxydecanoyl-[acyl-carrier protein] <=> trans-Dec-2-enoyl-[acp]. (3R)-3-Hydroxydecanoyl-[acyl-carrier protein] <=> trans-Dec-2-enoyl-[acp] + H2O (R04535, EC 2.3.1.-). Catalysed by fatty acid synthase, bacteria type: K0O64_20780.
16) trans-Dec-2-enoyl-[acp] <=> Decanoyl-[acp]. Decanoyl-[acp] + NAD+ <=> trans-Dec-2-enoyl-[acp] + NADH + H+ (R04961, EC 1.3.1.9, 2.3.1.-). Catalysed by enoyl-[acyl-carrier protein] reductase II: K0O64_10670; fatty acid synthase, bacteria type: K0O64_20780.
17) Decanoyl-[acp] + Malonyl-[acyl-carrier protein] => 3-Oxododecanoyl-[acp]. Decanoyl-[acp] + Malonyl-[acyl-carrier protein] <=> 3-Oxododecanoyl-[acp] + CO2 + Acyl-carrier protein (R04963, EC 2.3.1.-). Catalysed by fatty acid synthase, bacteria type: K0O64_20780.
18) 3-Oxododecanoyl-[acp] <=> (3R)-3-Hydroxydodecanoyl-[acyl-carrier protein]. (3R)-3-Hydroxydodecanoyl-[acyl-carrier protein] + NADP+ <=> 3-Oxododecanoyl-[acp] + NADPH + H+ (R04964, EC 1.1.1.100, 2.3.1.-). Catalysed by 3-oxoacyl-[acyl-carrier protein] reductase: K0O64_00370, K0O64_00465, K0O64_01615, K0O64_06005, K0O64_14625, K0O64_23775, K0O64_24170, fabG, K0O64_26785; fatty acid synthase, bacteria type: K0O64_20780.
19) (3R)-3-Hydroxydodecanoyl-[acyl-carrier protein] <=> trans-Dodec-2-enoyl-[acp]. (3R)-3-Hydroxydodecanoyl-[acyl-carrier protein] <=> trans-Dodec-2-enoyl-[acp] + H2O (R04965, EC 2.3.1.-). Catalysed by fatty acid synthase, bacteria type: K0O64_20780.
20) trans-Dodec-2-enoyl-[acp] <=> Dodecanoyl-[acyl-carrier protein]. Dodecanoyl-[acyl-carrier protein] + NAD+ <=> trans-Dodec-2-enoyl-[acp] + NADH + H+ (R04724, EC 1.3.1.9, 2.3.1.-). Catalysed by enoyl-[acyl-carrier protein] reductase II: K0O64_10670; fatty acid synthase, bacteria type: K0O64_20780.
21) Dodecanoyl-[acyl-carrier protein] + Malonyl-[acyl-carrier protein] => 3-Oxotetradecanoyl-[acp]. Dodecanoyl-[acyl-carrier protein] + Malonyl-[acyl-carrier protein] <=> 3-Oxotetradecanoyl-[acp] + CO2 + Acyl-carrier protein (R04726, EC 2.3.1.-). Catalysed by fatty acid synthase, bacteria type: K0O64_20780.
22) 3-Oxotetradecanoyl-[acp] <=> (3R)-3-Hydroxytetradecanoyl-[acyl-carrier protein]. (3R)-3-Hydroxytetradecanoyl-[acyl-carrier protein] + NADP+ <=> 3-Oxotetradecanoyl-[acp] + NADPH + H+ (R04566, EC 1.1.1.100, 2.3.1.-). Catalysed by 3-oxoacyl-[acyl-carrier protein] reductase: K0O64_00370, K0O64_00465, K0O64_01615, K0O64_06005, K0O64_14625, K0O64_23775, K0O64_24170, fabG, K0O64_26785; fatty acid synthase, bacteria type: K0O64_20780.
23) (3R)-3-Hydroxytetradecanoyl-[acyl-carrier protein] <=> trans-Tetradec-2-enoyl-[acp]. (3R)-3-Hydroxytetradecanoyl-[acyl-carrier protein] <=> trans-Tetradec-2-enoyl-[acp] + H2O (R04568, EC 2.3.1.-). Catalysed by fatty acid synthase, bacteria type: K0O64_20780.
24) trans-Tetradec-2-enoyl-[acp] <=> Tetradecanoyl-[acp]. Tetradecanoyl-[acp] + NAD+ <=> trans-Tetradec-2-enoyl-[acp] + NADH + H+ (R04966, EC 1.3.1.9, 2.3.1.-). Catalysed by enoyl-[acyl-carrier protein] reductase II: K0O64_10670; fatty acid synthase, bacteria type: K0O64_20780.
25) Tetradecanoyl-[acp] + Malonyl-[acyl-carrier protein] => 3-Oxohexadecanoyl-[acp]. Tetradecanoyl-[acp] + Malonyl-[acyl-carrier protein] <=> 3-Oxohexadecanoyl-[acp] + CO2 + Acyl-carrier protein (R04968, EC 2.3.1.-). Catalysed by fatty acid synthase, bacteria type: K0O64_20780.
26) 3-Oxohexadecanoyl-[acp] <=> (3R)-3-Hydroxypalmitoyl-[acyl-carrier protein]. (3R)-3-Hydroxypalmitoyl-[acyl-carrier protein] + NADP+ <=> 3-Oxohexadecanoyl-[acp] + NADPH + H+ (R04543, EC 1.1.1.100, 2.3.1.-). Catalysed by 3-oxoacyl-[acyl-carrier protein] reductase: K0O64_00370, K0O64_00465, K0O64_01615, K0O64_06005, K0O64_14625, K0O64_23775, K0O64_24170, fabG, K0O64_26785; fatty acid synthase, bacteria type: K0O64_20780.
27) (3R)-3-Hydroxypalmitoyl-[acyl-carrier protein] <=> trans-Hexadec-2-enoyl-[acp]. (3R)-3-Hydroxypalmitoyl-[acyl-carrier protein] <=> trans-Hexadec-2-enoyl-[acp] + H2O (R04544, EC 2.3.1.-). Catalysed by fatty acid synthase, bacteria type: K0O64_20780.
28) trans-Hexadec-2-enoyl-[acp] <=> Hexadecanoyl-[acp]. Hexadecanoyl-[acp] + NAD+ <=> trans-Hexadec-2-enoyl-[acp] + NADH + H+ (R04969, EC 1.3.1.9, 2.3.1.-). Catalysed by enoyl-[acyl-carrier protein] reductase II: K0O64_10670; fatty acid synthase, bacteria type: K0O64_20780.

[Fatty acid biosynthesis, initiation (module M00082, complete in this genome)]
1) Acetyl-CoA <=> Malonyl-CoA. ATP + Acetyl-CoA + HCO3- <=> ADP + Orthophosphate + Malonyl-CoA (R00742, EC 6.4.1.2). Catalysed by acetyl-CoA carboxylase biotin carboxyl carrier protein: K0O64_07675; acetyl-CoA/propionyl-CoA/long-chain acyl-CoA carboxylase, biotin carboxylase, biotin carboxyl carrier protein: K0O64_07315; acetyl-CoA/propionyl-CoA carboxylase carboxyl transferase subunit: K0O64_18635.
2) Malonyl-CoA => Malonyl-[acyl-carrier protein]. Malonyl-CoA + Acyl-carrier protein <=> CoA + Malonyl-[acyl-carrier protein] (R01626, EC 2.3.1.39, 2.3.1.-). Catalysed by [acyl-carrier-protein] S-malonyltransferase: K0O64_04880, K0O64_18615; fatty acid synthase, bacteria type: K0O64_20780.
3) From the substrate of step 1: Acetyl-CoA => Acetyl-[acyl-carrier protein]. Acetyl-CoA + Acyl-carrier protein <=> CoA + Acetyl-[acyl-carrier protein] (R01624, EC 2.3.1.-). Catalysed by fatty acid synthase, bacteria type: K0O64_20780.
4) Acetyl-[acyl-carrier protein] + Malonyl-[acyl-carrier protein] => Acetoacetyl-[acp]. Reaction R04355 (K0O64_20780), as in step 1 of module M00083.
  Alternative to steps 3-4: Acetyl-CoA + Malonyl-[acyl-carrier protein] => Acetoacetyl-[acp]. Acetyl-CoA + Malonyl-[acyl-carrier protein] <=> Acetoacetyl-[acp] + CoA + CO2 (R10707, EC 2.3.1.180). Catalysed by 3-oxoacyl-[acyl-carrier-protein] synthase III: K0O64_05355, K0O64_11915, K0O64_11920.

[Further reactions]
  Hexadecanoic acid => Palmitoyl-CoA. ATP + Hexadecanoic acid + CoA <=> AMP + Palmitoyl-CoA + Diphosphate (R01280, EC 6.2.1.3). Catalysed by long-chain-fatty-acid---CoA ligase: K0O64_12020, K0O64_18130, K0O64_24465.
  3-Oxoacyl-[acyl-carrier protein] <=> (3R)-3-Hydroxyacyl-[acyl-carrier protein]. (3R)-3-Hydroxyacyl-[acyl-carrier protein] + NADP+ <=> 3-Oxoacyl-[acyl-carrier protein] + NADPH + H+ (R02767, EC 1.1.1.100). Catalysed by 3-oxoacyl-[acyl-carrier protein] reductase: K0O64_00370, K0O64_00465, K0O64_01615, K0O64_06005, K0O64_14625, K0O64_23775, K0O64_24170, fabG, K0O64_26785.
  trans-2,3-Dehydroacyl-[acyl-carrier protein] <=> Acyl-[acyl-carrier protein]. Acyl-[acyl-carrier protein] + NAD+ <=> trans-2,3-Dehydroacyl-[acyl-carrier protein] + NADH + H+ (R01403, EC 1.3.1.9). Catalysed by enoyl-[acyl-carrier protein] reductase II: K0O64_10670.
  Hexadecanoyl-[acp] + Malonyl-[acyl-carrier protein] => 3-Oxostearoyl-[acp]. Hexadecanoyl-[acp] + Malonyl-[acyl-carrier protein] <=> 3-Oxostearoyl-[acp] + Acyl-carrier protein + CO2 (R07762, EC 2.3.1.-). Catalysed by fatty acid synthase, bacteria type: K0O64_20780.
  3-Oxostearoyl-[acp] <=> (3R)-3-Hydroxyoctadecanoyl-[acyl-carrier protein]. 3-Oxostearoyl-[acp] + NADPH + H+ <=> (3R)-3-Hydroxyoctadecanoyl-[acyl-carrier protein] + NADP+ (R07763, EC 1.1.1.100, 2.3.1.-). Catalysed by 3-oxoacyl-[acyl-carrier protein] reductase: K0O64_00370, K0O64_00465, K0O64_01615, K0O64_06005, K0O64_14625, K0O64_23775, K0O64_24170, fabG, K0O64_26785; fatty acid synthase, bacteria type: K0O64_20780.
  (3R)-3-Hydroxyoctadecanoyl-[acyl-carrier protein] <=> (2E)-Octadecenoyl-[acp]. (3R)-3-Hydroxyoctadecanoyl-[acyl-carrier protein] <=> (2E)-Octadecenoyl-[acp] + H2O (R07764, EC 2.3.1.-). Catalysed by fatty acid synthase, bacteria type: K0O64_20780.
  (2E)-Octadecenoyl-[acp] <=> Octadecanoyl-[acyl-carrier protein]. (2E)-Octadecenoyl-[acp] + NADH + H+ <=> Octadecanoyl-[acyl-carrier protein] + NAD+ (R07765, EC 1.3.1.9, 2.3.1.-). Catalysed by enoyl-[acyl-carrier protein] reductase II: K0O64_10670; fatty acid synthase, bacteria type: K0O64_20780.
  Octadecanoyl-[acyl-carrier protein] => Oleoyl-[acyl-carrier protein]. Octadecanoyl-[acyl-carrier protein] + 2 Reduced ferredoxin + Oxygen + 2 H+ <=> Oleoyl-[acyl-carrier protein] + 2 Oxidized ferredoxin + 2 H2O (R03370, EC 1.14.19.2). Catalysed by acyl-[acyl-carrier protein] desaturase: K0O64_25010; acyl-[acyl-carrier protein] desaturase: K0O64_05930.
  Hexadecanoyl-[acp] => Hexadecenoyl-[acyl-carrier protein]. Hexadecanoyl-[acp] + 2 Reduced ferredoxin + Oxygen + 2 H+ <=> Hexadecenoyl-[acyl-carrier protein] + 2 Oxidized ferredoxin + 2 H2O (R08161, EC 1.14.19.2). Catalysed by acyl-[acyl-carrier protein] desaturase: K0O64_25010; acyl-[acyl-carrier protein] desaturase: K0O64_05930.
  Hexadecanoyl-[acp] => Palmitoyl-CoA. Hexadecanoyl-[acp] + CoA <=> Palmitoyl-CoA + Acyl-carrier protein (R10700, EC 2.3.1.-). Catalysed by fatty acid synthase, bacteria type: K0O64_20780.
  Long-chain fatty acid => Long-chain acyl-CoA. ATP + Long-chain fatty acid + CoA <=> AMP + Diphosphate + Long-chain acyl-CoA (R00390, EC 6.2.1.3). Catalysed by long-chain-fatty-acid---CoA ligase: K0O64_12020, K0O64_18130, K0O64_24465.
  Malonyl-CoA + Acetyl-CoA => Long-chain acyl-CoA. Acetyl-CoA + n Malonyl-CoA + n NADPH + n NADH + 2n H+ <=> Long-chain acyl-CoA + n CoA + n CO2 + n NADP+ + n NAD+ + n H2O (R12328, EC 2.3.1.-). Catalysed by fatty acid synthase, bacteria type: K0O64_20780.

[Other genes on the map]
  K0O64_03265: acyl carrier protein [K02078]
  K0O64_11930: acyl carrier protein [K02078]
  K0O64_18620: acyl carrier protein [K02078]

[Compounds on the reference map, across all species]
Acetyl-CoA; Malonyl-CoA; Palmitoyl-CoA; Acyl-[acyl-carrier protein]; Acyl-carrier protein; Hexadecanoic acid; Malonate; Long-chain fatty acid; 3-Oxoacyl-[acyl-carrier protein]; trans-2,3-Dehydroacyl-[acyl-carrier protein]; (9Z)-Octadecenoic acid; Oleoyl-[acyl-carrier protein]; Malonyl-[acyl-carrier protein]; (3R)-3-Hydroxyacyl-[acyl-carrier protein]; Octadecanoic acid; Decanoic acid; Dodecanoic acid; Long-chain acyl-CoA; Acetyl-[acyl-carrier protein]; Octadecanoyl-[acyl-carrier protein]; cis-Dec-3-enoyl-[acp]; But-2-enoyl-[acyl-carrier protein]; (3R)-3-Hydroxybutanoyl-[acyl-carrier protein]; (3R)-3-Hydroxydecanoyl-[acyl-carrier protein]; (3R)-3-Hydroxyoctanoyl-[acyl-carrier protein]; (3R)-3-Hydroxypalmitoyl-[acyl-carrier protein]; (3R)-3-Hydroxytetradecanoyl-[acyl-carrier protein]; Dodecanoyl-[acyl-carrier protein]; Acetoacetyl-[acp]; Butyryl-[acp]; 3-Oxohexanoyl-[acp]; (3R)-3-Hydroxyhexanoyl-[acyl-carrier protein]; trans-Hex-2-enoyl-[acp]; Hexanoyl-[acp]; 3-Oxooctanoyl-[acp]; trans-Oct-2-enoyl-[acp]; Octanoyl-[acp]; 3-Oxodecanoyl-[acp]; trans-Dec-2-enoyl-[acp]; Decanoyl-[acp]; 3-Oxododecanoyl-[acp]; (3R)-3-Hydroxydodecanoyl-[acyl-carrier protein]; trans-Dodec-2-enoyl-[acp]; 3-Oxotetradecanoyl-[acp]; trans-Tetradec-2-enoyl-[acp]; Tetradecanoyl-[acp]; 3-Oxohexadecanoyl-[acp]; trans-Hexadec-2-enoyl-[acp]; Hexadecanoyl-[acp]; Octanoic acid; Tetradecanoic acid; (9Z)-Hexadecenoic acid; 3-Oxostearoyl-[acp]; (3R)-3-Hydroxyoctadecanoyl-[acyl-carrier protein]; (2E)-Octadecenoyl-[acp]; Hexadecenoyl-[acyl-carrier protein]; Long-chain acyl-[acyl-carrier protein]; n-7 Unsaturated acyl-[acyl-carrier protein]

[Modules complete in this genome]
  beta-Oxidation, acyl-CoA synthesis (M00086)
  Fatty acid biosynthesis, initiation (M00082)
  Fatty acid biosynthesis, elongation (M00083)

[Related pathways]
  Citrate cycle (TCA cycle); Fatty acid degradation; beta-Alanine metabolism; Glycerolipid metabolism; Glycerophospholipid metabolism; Pyruvate metabolism; Lipoic acid metabolism
